Organism: Eucalyptus grandis
Source: MapMan bin assignment (MapMan 3, Phytozome 201)

Genes assigned to this bin (2):
- EUGRSUZ_B01158
- LOC104445222 (guanylate kinase 1)

MapMan bin: nucleotide metabolism > phosphotransfer and pyrophosphatases > guanylate kinase
Identifier: 23.4.2
Parent bin: nucleotide metabolism > phosphotransfer and pyrophosphatases
